AGORA2 Bradyrhizobium elkanii USDA 76: genome-scale metabolic model of Bradyrhizobium elkanii USDA 76 (version 2.01)
AGORA2 reconstructs the metabolism of human-associated microbes: drafts from KBase/ModelSEED refined with the DEMETER pipeline (Heinken et al. 2023, PMID 36658342).

The model has 1739 reactions, 1524 metabolites and 1449 genes. Metabolites by compartment: cytosol 1228, extracellular space 148, periplasm 148.

Subsystems (reactions, genes):
- Transport, periplasmatic: 307, 0
- Glycerophospholipid metabolism: 166, 24
- Exchange/demand reaction: 163, 118
- Fatty acid synthesis: 136, 143
- Nucleotide interconversion: 61, 103
- Valine, leucine, and isoleucine metabolism: 45, 87
- Cell wall biosynthesis: 35, 30
- Glycolysis/gluconeogenesis: 33, 65
- Arginine and proline metabolism: 32, 51
- Vitamin B12 metabolism: 32, 36
- Reactions with no subsystem: 32, 38
- Folate metabolism: 30, 30
- Lipopolysaccharide biosynthesis: 30, 13
- Pentose phosphate pathway: 26, 33
- Glyoxylate and dicarboxylate metabolism: 23, 38
- Methionine and cysteine metabolism: 23, 54
- Citric acid cycle: 22, 30
- Glycine, serine, alanine, and threonine metabolism: 20, 61
- NAD metabolism: 20, 22
- Histidine metabolism: 20, 36
- Peptide metabolism: 18, 3
- Ubiquinone and other terpenoid-quinone biosynthesis: 17, 12
- Tyrosine metabolism: 17, 39
- Terpenoid backbone biosynthesis: 17, 20
- Vitamin B6 metabolism: 16, 30
- Pyruvate metabolism: 16, 47
- Pyrimidine catabolism: 16, 19
- Butanoate metabolism: 15, 44
- Fructose and mannose metabolism: 15, 18
- Pentose and glucuronate interconversions: 14, 17
- Lysine metabolism: 14, 23
- Tryptophan metabolism: 14, 28
- Phenylalanine metabolism: 14, 27
- Aminosugar metabolism: 13, 21
- Starch and sucrose metabolism: 13, 16
- Vitamin B2 metabolism: 13, 12
- CoA synthesis: 12, 19
- Thiamine metabolism: 12, 14
- Alanine and aspartate metabolism: 12, 34
- Glutamate metabolism: 12, 18
- Propanoate metabolism: 11, 65
- Purine synthesis: 11, 13
- Benzoate degradation: 10, 16
- Fatty acid oxidation: 10, 26
- Biotin metabolism: 10, 18
- Pyrimidine synthesis: 10, 15
- Glutathione metabolism: 9, 18
- Galactose metabolism: 9, 17
- Purine catabolism: 8, 17
- Urea cycle: 8, 13
- Drug metabolism: 8, 4
- Sulfur metabolism: 8, 26
- Heme synthesis: 8, 9
- Nitrogen metabolism: 7, 6
- Ascorbate and aldarate metabolism: 6, 9
- Beta-alanine metabolism: 6, 17
- Cholesterol metabolism: 5, 8
- Unassigned: 5, 11
- Naphthalene degradation: 4, 4
- Inositol phosphate metabolism: 4, 4
- Aminobenzoate degradation: 3, 4
- Methane metabolism: 3, 2
- Others: 3, 5
- ROS detoxification: 3, 5
- Polycyclic aromatic hydrocarbon degradation: 2, 3
- Nucleotide salvage pathway: 2, 2
- Nucleotide sugar metabolism: 2, 4
- Tetrahydrobiopterin metabolism: 2, 3
- Miscellaneous: 2, 5
- Squalene and cholesterol synthesis: 2, 3
- Bile acid synthesis: 2, 14
- Transport, extracellular: 1, 0
- tRNA Charging: 1, 1
- Biosynthesis of siderophore group nonribosomal peptides: 1, 5
- Taurine and hypotaurine metabolism: 1, 1
- Oxidative phosphorylation: 1, 2
- Carbon fixation in photosynthetic organisms: 1, 2
- Vitamin A metabolism: 1, 13
- Selenoamino acid metabolism: 1, 5
- Plant polysaccharide degradation: 1, 1
- CoA catabolism: 1, 1

Biomass reaction biomass460: 0.0030965 10-Formyltetrahydrofolate + 0.0030965 2-Demethylmenaquinone 8 + 0.0030965 5-Methyltetrahydrofolate + 0.0030965 acyl carrier protein + 0.025011 Peptidoglycan polymer (n subunits) + 0.0030965 Adenosylcobalamin + 0.42793 L-alanine + 0.0030965 S-Adenosyl-L-methionine + 0.2467 L-arginine + 0.20083 L-asparagine + 0.20083 L-aspartate + 40.1102 ATP + 0.0030965 calcium(2+) + 0.0030965 Chloride + 0.010648 cardiolipin (tetraoctadecanoyl, n-C18:0) + 0.010648 cardiolipin (14-methyl-hexadecanoyl, anteiso-C17) + 0.010648 cardiolipin (15-methyl-hexadecanoyl, iso-C17) + 0.0030965 Coenzyme A + 0.0030965 Co2+ + 0.025011 core oligosaccharide lipid A + 0.084104 CTP + 0.0030965 Cu2+ + 0.076146 L-cysteine + 0.011625 dATP + 0.020412 dCTP + 0.020412 dGTP + DNA replication + 0.02504 dTDP-L-rhamnose + 0.011625 dTTP + 0.0030965 Flavin adenine dinucleotide oxidized + 0.0030965 Fe2+ + 0.0030965 Fe3+ + 0.21909 L-glutamine + 0.21909 L-glutamate + 0.50987 Glycine + 0.0030965 Reduced glutathione + 0.13541 GTP + 35.5403 Water + 0.079264 L-histidine + 0.2418 L-isoleucine + 0.0030965 potassium + 0.02504 KDO(2)-lipid IV(A) with laurate + 0.37539 L-leucine + 0.28544 L-lysine + 0.1278 L-methionine + 0.0030965 magnesium + 0.0030965 Mn2+ + 0.0030965 Menaquinone 8 + 0.0030965 Nicotinamide adenine dinucleotide + 0.0030965 Nicotinamide adenine dinucleotide phosphate + 0.010648 phosphatidylethanolamine (dioctadecanoyl, n-C18:0) + 0.010648 Phosphatidylethanolamine (14-methyl-hexadecanoyl, anteiso-C17) + 0.010648 Phosphatidylethanolamine (15-methyl-hexadecanoyl, iso-C17) + 0.010648 Phosphatidylglycerol (dioctadecanoyl, n-C18:0) + 0.010648 Phosphatidylglycerol (14-methyl-hexadecanoyl, anteiso-C17) + 0.010648 Phosphatidylglycerol (15-methyl-hexadecanoyl, iso-C17) + 0.15452 L-phenylalanine + 0.0030965 Protoheme + 0.18435 L-proline + Protein biosynthesis + 0.0030965 Putrescine + 0.0030965 Pyridoxal 5-phosphate + 0.0030965 Ubiquinone-8 + 0.0030965 Riboflavin + RNA transcription + 0.17946 L-serine + 0.0030965 Siroheme + 0.0030965 sulfate + 0.0030965 Spermidine + 0.0030965 5,6,7,8-Tetrahydrofolate + 0.0030965 Thiamine diphosphate + 0.21107 L-threonine + 0.047202 L-tryptophan + 0.12068 L-tyrosine + 0.025011 Undecaprenyl diphosphate + 0.090832 UTP + 0.35223 L-valine + 0.0030965 Zinc => 0.025011 Peptidoglycan polymer (n-1 subunits) + 40 ADP + 0.0030965 apoprotein + Produced biomass + 0.0030965 Cobinamide + 0.0030965 5,6-Dimethylbenzimidazole + 40 proton + 39.9969 hydrogenphosphate + 0.48459 Diphosphate